Molybdopterin biosynthesis in Fusarium pseudograminearum CS3096

Class: Cofactor biosynthesis. Proteins placed by automatic annotation (unreviewed entries).

Member: molybdopterin synthase (EC 2.8.1.12). Genes: cnxH (FPSE_06462, K3W021)
  2 [molybdopterin-synthase sulfur-carrier protein]-C-terminal-Gly-aminoethanethioate + cyclic pyranopterin phosphate + H2O = molybdopterin + 2 [molybdopterin-synthase sulfur-carrier protein]-C-terminal Gly-Gly + 2 H(+) [RHEA:26333]
Member: molybdopterin molybdotransferase (EC 2.10.1.1); molybdopterin adenylyltransferase (EC 2.7.7.75). Genes: FPSE_07193 (K3UKI5)
  adenylyl-molybdopterin + molybdate = Mo-molybdopterin + AMP + H(+) [RHEA:35047]
  molybdopterin + ATP + H(+) = adenylyl-molybdopterin + diphosphate [RHEA:31331]
Member: molybdopterin-synthase adenylyltransferase (EC 2.7.7.80); molybdopterin synthase sulfurtransferase (EC 2.8.1.11). Genes: uba4 (FPSE_04916, K3W0W9)
  [molybdopterin-synthase sulfur-carrier protein]-C-terminal Gly-Gly + ATP + H(+) = [molybdopterin-synthase sulfur-carrier protein]-C-terminal Gly-Gly-AMP + diphosphate [RHEA:43616]
  [molybdopterin-synthase sulfur-carrier protein]-C-terminal Gly-Gly-AMP + S-sulfanyl-L-cysteinyl-[cysteine desulfurase] + AH2 = [molybdopterin-synthase sulfur-carrier protein]-C-terminal-Gly-aminoethanethioate + L-cysteinyl-[cysteine desulfurase] + A + AMP + 2 H(+) [RHEA:48612]
Member: cyclic pyranopterin monophosphate synthase (EC 4.6.1.17); GTP 3',8-cyclase (EC 4.1.99.22). Genes: FPSE_11760 (K3V4W6)
  (8S)-3',8-cyclo-7,8-dihydroguanosine 5'-triphosphate = cyclic pyranopterin phosphate + diphosphate [RHEA:49580]
  GTP + AH2 + S-adenosyl-L-methionine = (8S)-3',8-cyclo-7,8-dihydroguanosine 5'-triphosphate + 5'-deoxyadenosine + L-methionine + A + H(+) [RHEA:49576]
Other members. Genes: cnxG (FPSE_00430, K3VWF4)
